Organism: Pseudomonas laurylsulfatiphila. Proteins placed by automatic annotation (unreviewed entries).

Other members. Genes: CD175_05775 (A0A2S6FNL0)

Pathway: sucrose metabolism (glycan biosynthesis) in Pseudomonas laurylsulfatiphila.
